superoxide radicals degradation

Organism: Calotropis gigantea
Source: CgiganteaCyc enzyme list, placed on PMN pathways by enzyme name (computationally predicted pathway/genome database)

Reactions in order:
1. 2 superoxide + 2 H+ => hydrogen peroxide + dioxygen (EC 1.15.1.1; SUPEROX-DISMUT-RXN; location: periplasm (sensu Gram-negative Bacteria), cytosol)
   enzyme: superoxide dismutase, encoded by CAL_G008327, CAL_G008676, CAL_G000825, CAL_G013624, CAL_G018356, CAL_G012500, CAL_G002616, CAL_G017246, CAL_G008087
2. 2 hydrogen peroxide => 2 H2O + dioxygen (EC 1.11.1.6, 1.11.1.21; CATAL-RXN; location: periplasm (sensu Gram-negative Bacteria), cytosol)
   enzyme: catalase, encoded by CAL_G007222, CAL_G010394, CAL_G010395, CAL_G010393

Genes (13): CAL_G008327, CAL_G008676, CAL_G000825, CAL_G013624, CAL_G018356, CAL_G012500, CAL_G002616, CAL_G017246, CAL_G008087, CAL_G007222, CAL_G010394, CAL_G010395, CAL_G010393

Identifier: DETOX1-PWY
Synonyms: removal of superoxide radicals
Pathway class: Reactive Oxygen Species Degradation
Part of: reactive oxygen species degradation
Evidence in the reference record: experimental

Summary (from the reference record of this pathway):
General background: All organisms living in an aerobic environment are exposed to reactive oxygen species (ROS) that are formed through metabolic processes and various environmental stresses such as drought, air pollutants, UV light and high light intensities, chilling temperatures and external chemicals [PMID 11997379]. ROS such as superoxide- and hydroxyl radicals as well as hydrogen peroxide can cause significant damage to cell organelles accommodating vital metabolic processes such as photosynthesis and respiration. Plants have developed a defense system to face oxidative stress and scavenge oxidative radicals in form of enzymes that can detoxify ROS, such as superoxide dismutase (SOD) and catalase (CAT) (this pathway). Active oxygen species are produced during the beta-oxidation of fatty acids or as a result of photorespiration [PMID 8819328]. Arabidopsis thaliana, a member of the mustard family (oilseed plants) stores energy reserves preliminary as lipids that undergo β-oxidation during germination. As a result of that metabolic process H2O2 is produced which is detoxified by catalase. Superoxide radicals are by-products of any electron chain operating in plant cells which are disposed by superoxide dismutase. As a result ROS can be found in any compartment of the cell and plants have developed small gene families encoding for SOD and CAT that are operating in the various cell compartments [PMID 9765550] [PMID 9214587]. About the pathway: SOD's represent the first line of defense against ROS converting superoxide radicals to hydrogen peroxide and water. SOD's are differentiated with regard to their metal cofactor. There are iron-dependent, manganese-dependent and copper/zinc-dependent SOD's found in plants which differ not only by their metal cofactor but also by their subcellular location. FeSOD's are located in chloroplasts and are regarded as the most ancient SOD group. MnSOD's are found in the mitochondrion and the peroxisome and are structurally very similar to FeSOD's. The last group, the Cu-ZnSOD's operates in chloroplasts, the cytosol and even extracellular space. They are structurally very different from the other two SOD groups because of the different electrical properties of copper in comparison to iron or manganese that caused a major structural change of the protein [PMID 11997379]. To date seven SOD's have been identified Arabidopsis, three of them iron-dependent, three having copper as metal cofactor and one manganese-dependent SOD [PMID 1731963] [PMID 2263641] [PMID 9765550]. It has been demonstrated that a copper-chaperone (AtCCS, At1g12520) is crucial for the activation of all three Cu/Zn-dependent SOD's in Arabdiopsis. The SOD holoenzyme usually constitutes either a homodimer or a homotetramer. However, the exact composition of the SOD's in Arabidopsis is currently not known and remains to be verified (here displayed as polypeptides). Catalase is second in the defense line against active oxygen converting hydrogen peroxide into water and oxygen. Three genes encoding subunits of catalase and at least 6 catalase isoenzymes have been identified in Arabidopsis so far [PMID 12232134] [PMID 9214587] [PMID 8819328] [PMID 8668130]. Besides their implication in detoxifying ROS, catalase is thought to play a role in the signal transduction pathway in plants leading to the development of SAR (systemic aquired resistance) [PMID 7953568]. The functional protein of catalase is a tetramer but the question whether it exists as homo- or heterotetramer of the corresponding subunits remains to be investigated.
